MapMan bin: Protein homeostasis > ubiquitin-proteasome system > 26S proteasome > 20S core particle > beta-type components > component beta type-7
Species: Cucumis sativus
Database: MapMan bin assignment (MapMan store resource 536)
Identifier: 19.2.5.1.2.7
Parent bin: Protein homeostasis > ubiquitin-proteasome system > 26S proteasome > 20S core particle > beta-type components

Genes assigned to this bin (1):
- csav3_6g021700
